Aminosugar metabolism in Staphylococcus arlettae CVD059
Subsystem of AGORA2 Staphylococcus arlettae CVD059, a genome-scale metabolic model of Staphylococcus arlettae CVD059, version 2.01. It holds 14 reactions and 17 genes.

1. N-Acetylneuraminate lyase, EC 4.1.3.3
   N-acetylneuraminate → N-acetyl-D-mannosamine + Pyruvate  (cytosol)
   Genes: g.25560.CDS.691 or g.25560.CDS.691
   Rhea 23299; KEGG R01811; MetaNetX MNXR95296

2. N-Acetyl-D-Mannosamine Kinase, EC 2.7.1.60
   N-acetyl-D-mannosamine + ATP → N-acetyl-D-mannosamine 6-phosphate(2-) + ADP + H+  (cytosol)
   Genes: g.25560.CDS.804
   Rhea 25256; KEGG R02705; MetaNetX MNXR95805

3. N-acetylmannosamine 6-phosphate epimerase, EC 5.1.3.9
   N-acetyl-D-mannosamine 6-phosphate(2-) ⇌ N-acetyl-D-glucosamine 6-phosphate(2-)  (cytosol)
   Genes: g.25560.CDS.506
   MetaNetX MNXR81674

4. Phosphoacetylglucosamine Mutase, EC 5.4.2.3
   N-acetyl-D-glucosamine 6-phosphate(2-) ⇌ N-Acetyl-D-glucosamine 1-phosphate  (cytosol)
   Genes: g.25560.CDS.1110
   MetaNetX MNXR95250

5. UDP-N-Acetylglucosamine Diphosphorylase, EC 2.7.7.23
   N-Acetyl-D-glucosamine 1-phosphate + H+ + UTP → Diphosphate + UDP-N-acetyl-alpha-D-glucosamine(2-)  (cytosol)
   Genes: 1212545.3.1044_5_4.peg
   MetaNetX MNXR105033

6. UDP-N-acetylglucosamine 2-epimerase, EC 5.1.3.14
   UDP-N-acetyl-alpha-D-glucosamine(2-) ⇌ UDP-N-acetyl-D-mannosamine  (cytosol)
   Genes: g.25560.CDS.1662 or g.25560.CDS.338 or g.25560.CDS.922
   MetaNetX MNXR55976

7. beta-1,4-N-acetylmannosaminyltransferase, EC 2.4.1.187
   UDP-N-acetyl-D-mannosamine + Undecaprenyl diphospho N-acetyl-glucosamine ⇌ N-Acetyl-beta-D-mannosaminyl-1,4-N-acetyl-D- glucosaminyldiphosphoundecaprenol + H+ + UDP  (cytosol)
   Genes: g.25560.CDS.719
   MetaNetX MNXR71097

8. UDP-N-acetyl-D-glucosamine 2-epimerase (Hydrolysis), EC 3.2.1.183, 5.1.3.14, 5.1.3.7
   H2O + UDP-N-acetyl-alpha-D-glucosamine(2-) ⇌ N-acetyl-D-mannosamine + H+ + UDP  (cytosol)
   Genes: g.25560.CDS.922 or g.25560.CDS.338 or g.25560.CDS.1662
   KEGG R00414; MetaNetX MNXR105025

9. UDP-N-Acetylglucosamine 4-Epimerase, EC 5.1.3.7
   UDP-N-acetyl-alpha-D-glucosamine(2-) ⇌ UDP-N-acetyl-D-galactosamine(2-)  (cytosol)
   Genes: g.25560.CDS.554 or g.25560.CDS.420
   MetaNetX MNXR55978

10. UDP-N-acetylglucosamine 1-carboxyvinyltransferase (EC 2.5.1.7)
   Phosphoenolpyruvate + UDP-N-acetyl-alpha-D-glucosamine(2-) ⇌ phosphate + UDP-N-acetyl-3-O-(1-carboxyvinyl)-D-glucosamine  (cytosol)
   Genes: g.25560.CDS.1658 or g.25560.CDS.756
   MetaNetX MNXR55980

11. N-Acetylglucosamine-6-Phosphate Deacetylase, EC 3.5.1.25
   N-acetyl-D-glucosamine 6-phosphate(2-) + H2O → Acetate + D-Glucosamine 6-phosphate  (cytosol)
   Genes: g.25560.CDS.574
   Rhea 22939; KEGG R02059; MetaNetX MNXR95528

12. Glucosamine-6-Phosphate Deaminase, EC 3.5.99.6
   D-Glucosamine 6-phosphate + H2O → D-Fructose 6-phosphate + Ammonium  (cytosol)
   Genes: g.25560.CDS.778
   Rhea 12175; KEGG R00765; MetaNetX MNXR99905

13. Glutamine-Fructose-6-Phosphate Transaminase, EC 2.6.1.16
   D-Fructose 6-phosphate + L-glutamine → D-Glucosamine 6-phosphate + L-glutamate  (cytosol)
   Genes: 1212545.3.1603.peg
   MetaNetX MNXR100107

14. CDPglucose 4,6-hydro-lyase, EC 4.2.1.45
   CDPglucose → CDP-4-dehydro-6-deoxy-D-glucose + H2O  (cytosol)
   Genes: g.25560.CDS.1470
   MetaNetX MNXR15051

Genes: g.25560.CDS.1110, g.25560.CDS.691, g.25560.CDS.574, g.25560.CDS.506, g.25560.CDS.804, g.25560.CDS.1470, g.25560.CDS.778, 1212545.3.1603.peg, g.25560.CDS.719, g.25560.CDS.1662, g.25560.CDS.338, g.25560.CDS.922, g.25560.CDS.554, g.25560.CDS.420, g.25560.CDS.1658, g.25560.CDS.756, 1212545.3.1044_5_4.peg